# gene10722-v1.0-hybrid targets

Organism: Fragaria vesca
Source: PlantRegMap
Method: promoter motif matches that lie in conserved elements or pass the FunTFBS conservation filter

Targets with a functional binding site (FunTFBS) (21):
gene01122-v1.0-hybrid, gene01262-v1.0-hybrid, gene02475-v1.0-hybrid, gene02480-v1.0-hybrid, gene03778-v1.0-hybrid, gene06526-v1.0-hybrid, gene06655-v1.0-hybrid, gene08334-v1.0-hybrid, gene08742-v1.0-hybrid, gene12345-v1.0-hybrid, gene13452-v1.0-hybrid, gene14666-v1.0-hybrid, gene15177-v1.0-hybrid, gene17112-v1.0-hybrid, gene20776-v1.0-hybrid, gene22129-v1.0-hybrid, gene23653-v1.0-hybrid, gene24880-v1.0-hybrid, gene25064-v1.0-hybrid, gene27229-v1.0-hybrid, gene32655-v1.0-hybrid

Targets with a motif in a conserved element (172):
gene24678-v1.0-hybrid, gene09632-v1.0-hybrid, gene27196-v1.0-hybrid, gene04870-v1.0-hybrid, gene26062-v1.0-hybrid, gene21152-v1.0-hybrid, gene35031-v1.0-hybrid, gene24561-v1.0-hybrid, gene29558-v1.0-hybrid, gene08496-v1.0-hybrid, gene08937-v1.0-hybrid, gene17726-v1.0-hybrid, gene07945-v1.0-hybrid, gene11884-v1.0-hybrid, gene06718-v1.0-hybrid, gene18501-v1.0-hybrid, gene30576-v1.0-hybrid, gene25120-v1.0-hybrid, gene16614-v1.0-hybrid, gene31165-v1.0-hybrid, gene20084-v1.0-hybrid, gene15152-v1.0-hybrid, gene05446-v1.0-hybrid, gene30592-v1.0-hybrid, gene05567-v1.0-hybrid,
gene19580-v1.0-hybrid, gene11464-v1.0-hybrid, gene22393-v1.0-hybrid, gene20921-v1.0-hybrid, gene02077-v1.0-hybrid, gene22587-v1.0-hybrid, gene14440-v1.0-hybrid, gene18551-v1.0-hybrid, gene00676-v1.0-hybrid, gene33962-v1.0-hybrid, gene00416-v1.0-hybrid, gene13299-v1.0-hybrid, gene01689-v1.0-hybrid, gene02685-v1.0-hybrid, gene23066-v1.0-hybrid, gene14439-v1.0-hybrid, gene25790-v1.0-hybrid, gene01364-v1.0-hybrid, gene14884-v1.0-hybrid, gene02604-v1.0-hybrid, gene09425-v1.0-hybrid, gene09635-v1.0-hybrid, gene32395-v1.0-hybrid, gene05794-v1.0-hybrid, gene23380-v1.0-hybrid,
gene13534-v1.0-hybrid, gene08633-v1.0-hybrid, gene08595-v1.0-hybrid, gene26135-v1.0-hybrid, gene21164-v1.0-hybrid, gene10633-v1.0-hybrid, gene25922-v1.0-hybrid, gene16533-v1.0-hybrid, gene22020-v1.0-hybrid, gene12231-v1.0-hybrid, gene16309-v1.0-hybrid, gene18725-v1.0-hybrid, gene30194-v1.0-hybrid, gene27508-v1.0-hybrid, gene28622-v1.0-hybrid, gene12916-v1.0-hybrid, gene05566-v1.0-hybrid, gene03478-v1.0-hybrid, gene30193-v1.0-hybrid, gene06116-v1.0-hybrid, gene05502-v1.0-hybrid, gene16260-v1.0-hybrid, gene22863-v1.0-hybrid, gene26385-v1.0-hybrid, gene30236-v1.0-hybrid,
gene00650-v1.0-hybrid, gene20267-v1.0-hybrid, gene00688-v1.0-hybrid, gene20863-v1.0-hybrid, gene13104-v1.0-hybrid, gene19534-v1.0-hybrid, gene21887-v1.0-hybrid, gene15470-v1.0-hybrid, gene19393-v1.0-hybrid, gene07904-v1.0-hybrid, gene28639-v1.0-hybrid, gene25724-v1.0-hybrid, gene32394-v1.0-hybrid, gene08780-v1.0-hybrid, gene00899-v1.0-hybrid, gene30155-v1.0-hybrid, gene30829-v1.0-hybrid, gene26136-v1.0-hybrid, gene12599-v1.0-hybrid, gene28547-v1.0-hybrid, gene03797-v1.0-hybrid, gene17055-v1.0-hybrid, gene22779-v1.0-hybrid, gene10189-v1.0-hybrid, gene09355-v1.0-hybrid,
gene27134-v1.0-hybrid, gene04459-v1.0-hybrid, gene12590-v1.0-hybrid, gene13627-v1.0-hybrid, gene13863-v1.0-hybrid, gene03877-v1.0-hybrid, gene12912-v1.0-hybrid, gene03746-v1.0-hybrid, gene13276-v1.0-hybrid, gene04873-v1.0-hybrid, gene19004-v1.0-hybrid, gene22961-v1.0-hybrid, gene11160-v1.0-hybrid, gene28123-v1.0-hybrid, gene02321-v1.0-hybrid, gene07981-v1.0-hybrid, gene00788-v1.0-hybrid, gene23798-v1.0-hybrid, gene19849-v1.0-hybrid, gene26984-v1.0-hybrid, gene07363-v1.0-hybrid, gene20686-v1.0-hybrid, gene04400-v1.0-hybrid, gene13850-v1.0-hybrid, gene27752-v1.0-hybrid,
gene10967-v1.0-hybrid, gene10188-v1.0-hybrid, gene11378-v1.0-hybrid, gene18634-v1.0-hybrid, gene26704-v1.0-hybrid, gene11050-v1.0-hybrid, gene02464-v1.0-hybrid, gene04206-v1.0-hybrid, gene26611-v1.0-hybrid, gene17854-v1.0-hybrid, gene15556-v1.0-hybrid, gene22864-v1.0-hybrid, gene18967-v1.0-hybrid, gene21165-v1.0-hybrid, gene08999-v1.0-hybrid, gene01473-v1.0-hybrid, gene00329-v1.0-hybrid, gene04205-v1.0-hybrid, gene21906-v1.0-hybrid, gene31957-v1.0-hybrid, gene25286-v1.0-hybrid, gene02137-v1.0-hybrid, gene28559-v1.0-hybrid, gene28124-v1.0-hybrid, gene20707-v1.0-hybrid,
gene05557-v1.0-hybrid, gene10759-v1.0-hybrid, gene19178-v1.0-hybrid, gene28030-v1.0-hybrid, gene04328-v1.0-hybrid, gene18214-v1.0-hybrid, gene09071-v1.0-hybrid, gene01221-v1.0-hybrid, gene07596-v1.0-hybrid, gene12264-v1.0-hybrid, gene13694-v1.0-hybrid, gene08769-v1.0-hybrid, gene22910-v1.0-hybrid, gene04364-v1.0-hybrid, gene17648-v1.0-hybrid, gene01864-v1.0-hybrid, gene11777-v1.0-hybrid, gene32199-v1.0-hybrid, gene11180-v1.0-hybrid, gene13458-v1.0-hybrid, gene16308-v1.0-hybrid, gene14674-v1.0-hybrid
